EMBL GEMs Microbacterium oxydans, a genome-scale metabolic model of Microbacterium oxydans: subsystems with one or two reactions
The model file names no subsystems; reactions are grouped by the subsystem or pathway that their identifiers have in BiGG, VMH, KEGG or MetaCyc, so a group may be only a fragment of its pathway.

Glycolysis
1. Dehydrogluconokinase, EC 2.7.1.13
   ATP + 2 H+ + 2-Dehydro-D-gluconate → ADP + 6-Phospho-2-dehydro-D-gluconate  (cytosol)
   Genes: WP_091031238.1
2. Phosphogluconate 2 dehydrogenase, EC 1.1.1.43
   NADPH + 6-Phospho-2-dehydro-D-gluconate ⇌ 6-Phospho-D-gluconate + 2 H+ + NADP+  (cytosol)
   Genes: WP_091028192.1

Benzoate degradation
1. 3-oxoadipyl-CoA thiolase, EC 2.3.1.174
   CoA + 3-Oxoadipyl-CoA → Acetyl-CoA + Succinyl-CoA  (cytosol)
   Genes: WP_091034593.1

Urea cycle and metabolism of amino groups
1. 4-Aminobutyraldehyde:NAD+ oxidoreductase, EC 1.2.1.3
   4-Aminobutanal + H2O + NADP+ → 4-Aminobutanoate + 2 H+ + NADPH  (cytosol)
   Genes: WP_091027897.1

Aminosugars metabolism
1. Phosphoacetylglucosamine mutase, EC 5.4.2.3
   N-Acetyl-D-glucosamine 6-phosphate ⇌ N-Acetyl-D-glucosamine 1-phosphate  (cytosol)
   Genes: WP_091035159.1

Vitamins & Cofactor Biosynthesis
1. [acyl-carrier-protein] phosphodiesterase, EC 3.1.4.14
   Acyl carrier protein + H2O → Apoprotein + H+ + Pantetheine 4'-phosphate  (cytosol)
   Genes: WP_029261404.1

Propanoate metabolism
1. Acetyl-CoA synthase (propionate), EC 6.2.1.17
   ATP + CoA + Propionate (n-C3:0) → AMP + Propanoyl-CoA + Diphosphate  (cytosol)
   Genes: WP_091028833.1 or WP_091030713.1
2. (S)-Methylmalonate semialdehyde:NAD+ oxidoreductase (CoA-propanoylating), EC 1.2.1.27
   CoA + NAD+ + (S)-Methylmalonate semialdehyde → CO2 + NADH + Propanoyl-CoA  (cytosol)
   Genes: WP_091031527.1

Nucleotide Metabolism
1. Adenylate kinase (Inorganic triphosphate), EC 2.7.4.3
   AMP + Inorganic triphosphate ⇌ ADP + Diphosphate  (cytosol)
   Genes: WP_091029549.1
2. CTP synthase  NH3, EC 6.3.4.2
   ATP + Ammonium + UTP → ADP + CTP + 2 H+ + Phosphate  (cytosol)
   Genes: WP_091037554.1

Nucleotides
1. Adenylate kinase (d form)
   DAMP + DATP ⇌ 2 DADP  (cytosol)
   Genes: WP_091029549.1

IMP Biosynthesis
1. Phosphoribosylaminoimidazole carboxylase, EC 4.1.1.21
   5-amino-1-(5-phospho-D-ribosyl)imidazole + CO2 ⇌ 5-amino-1-(5-phospho-D-ribosyl)imidazole-4-carboxylate + H+  (cytosol)
   Genes: WP_091034047.1 and WP_091034535.1

Redox Metabolism
1. Aldehyde dehydrogenase  formaldehyde  NAD, EC 1.2.1.46
   Formaldehyde + H2O + NAD+ → Formate + 2 H+ + NADH  (cytosol)
   Genes: WP_091028203.1 or WP_091032226.1 or WP_091032369.1

Methylglyoxal Metabolism
1. Methylglyoxal synthase, EC 4.2.3.3
   Dihydroxyacetone phosphate → Methylglyoxal + Phosphate  (cytosol)
   Genes: WP_091036748.1 (can also be spontaneous)
2. Aldose reductase (methylglyoxal), EC 1.1.1.-
   H+ + Methylglyoxal + NADPH → Acetol + NADP+  (cytosol)
   Genes: WP_091031052.1 or WP_091031103.1 or WP_091036764.1

Ubiquinone Biosynthesis
1. S-adenosylmethione:2-demthylmenaquinone methyltransferase (menaquinone 8)
   2-Demethylmenaquinone 8 + S-Adenosyl-L-methionine + H+ → S-Adenosyl-L-homocysteine + Menaquinol 8  (cytosol)
   Genes: WP_091029473.1

Starch metabolism
1. Amylose hydrolysis by alpha-1,4-amylase
   199 H2O + Amylose (n=300 repeat units, alpha-1,4-glc) → 100 D-Glucose + 100 Maltose  (extracellular space)
   Genes: WP_091037590.1

Urea cycle/amino group metabolism
1. Arginase, EC 3.5.3.1
   L-Arginine + H2O → Ornithine + Urea  (cytosol)
   Genes: WP_091033823.1

Glycine, serine and threonine metabolism
1. Betaine-aldehyde dehydrogenase, EC 1.2.1.8
   Betaine aldehyde + H2O + NAD+ → Glycine betaine + 2 H+ + NADH  (cytosol)
   Genes: WP_091029339.1 or WP_091033257.1 or WP_091037135.1 or WP_091037138.1
2. Glycine-cleavage complex, EC 1.4.4.2
   Glycine + H+ + Lipoylprotein → CO2 + S Aminomethyldihydrolipoylprotein  (cytosol)
   Genes: WP_091034162.1

Alternate Carbon and Nitrogen source, Amines and Polyamines Metabolism
1. Betaine-aldehyde dehydrogenase, EC 1.2.1.8
   Betaine aldehyde + H2O + NADP+ → Glycine betaine + 2 H+ + NADPH  (cytosol)
   Genes: WP_091029339.1 or WP_091033257.1 or WP_091037135.1
2. CHOLINE-SULFATASE-RXN, EC 3.1.6.6
   H2O + Choline sulfate → Choline + H+ + Sulfate  (cytosol)
   Genes: WP_091033793.1

Butanoate metabolism
1. R R  butanediol dehydrogenase, EC 1.1.1.4
   NAD+ + R R 2 3 Butanediol ⇌ H+ + NADH + R Acetoin  (cytosol)
   Genes: WP_091036592.1
2. HCO3 equilibration reaction, EC 4.2.1.1
   CO2 + H2O ⇌ H+ + Bicarbonate  (cytosol)
   Genes: WP_091034267.1 (can also be spontaneous)

Aromatic Compound degradation
1. Benzaldehyde dehydrogenase, EC 1.2.1.29
   H2O + NAD+ + Benzaldehyde → 2 H+ + NADH + Benzoate  (cytosol)
   Genes: WP_091033257.1
2. VNDH 2, EC 1.2.1.64
   H2O + NAD+ + 4-Hydroxybenzaldehyde → 4-Hydroxybenzoate + 2 H+ + NADH  (cytosol)
   Genes: WP_091033257.1

Aromatic Compounds Degradation, Toluene Pathway
1. Catechol 2 3 dioxygenase, EC 1.13.11.2
   O2 + Catechol → 2-Hydroxymuconate semialdehyde  (cytosol)
   Genes: WP_091034676.1
2. 2 hydroxymuconic semi aldehyde, EC 3.7.1.9
   H2O + 2-Hydroxymuconate semialdehyde → Formate + 2 H+ + 2-Oxopent-4-enoate  (cytosol)
   Genes: WP_091033739.1

Cellulose Metabolism
1. Celluase
   2 H2O + Cellulose (n=6 repeating units) → 3 Cellobiose  (cytosol)

Other Amino Acid Metabolism
1. Choline dehydrogenase, EC 1.1.1.1
   Choline + NAD+ → Betaine aldehyde + H+ + NADH  (cytosol)
2. D amino acid oxidase, EC 1.4.3.3
   D-Alanine + H2O + O2 → Hydrogen peroxide + Ammonium + Pyruvate  (cytosol)
   Genes: WP_091029597.1

Pyrimidine metabolism
1. DCTP deaminase, EC 3.5.4.13
   CTP + H+ + H2O → Ammonium + UTP  (cytosol)
   Genes: WP_091031994.1
2. Pyrimidine-nucleoside phosphorylase (cytosine), EC 2.4.2.2
   Cytosine + Alpha-D-Ribose 1-phosphate → Cytidine + Phosphate  (cytosol)

Folate biosynthesis
1. Dihydroneopterin aldolase
   Dihydroneopterin → Glycolaldehyde + 2 Amino 4 hydroxy 6 hydroxymethyl 7 8 dihydropteridine  (cytosol)
2. PABB, EC 2.6.1.85
   Chorismate + Ammonium → 4-amino-4-deoxychorismate + H2O  (cytosol)
   Genes: WP_091037662.1

UTP/CTP de novo Synthesis
1. DHORD3, EC 1.3.3.1
   (S)-Dihydroorotate + Menaquinone 6 ⇌ Orotate + Menaquinol 6  (cytosol)
   Genes: WP_091037250.1

Phenylacetyl-CoA pathway
1. 1,2-Dihydroxy-1,2-dihydrophenylacetyl-CoA Hydratase/Isomerase/Ketothiolase complex
   CoA + 2 H2O + 1,2-Dihydroxy-1,2-dihydrophenylacetyl-CoA → (3S)-3-Hydroxyadipyl-CoA + Acetyl-CoA + H+ + H2  (cytosol)
   Genes: WP_091034593.1 and WP_091035234.1 and WP_091035848.1

Riboflavin metabolism
1. GTP cyclohydrolase II
   GTP + 3 H2O → Formate + 2 H+ + Diphosphate + 2 5 Diamino 6 hydroxy 4 5 phosphoribosylamino pyrimidine  (cytosol)
   Genes: WP_091032229.1 or WP_091034375.1
2. Diaminohydroxyphosphoribosylaminopyrimidine deaminase
   H+ + H2O + 2 5 Diamino 6 hydroxy 4 5 phosphoribosylamino pyrimidine → 5-Amino-6-(5'-phosphoribosylamino)uracil + Ammonium  (cytosol)
   Genes: WP_091034370.1

Valine, leucine and isoleucine degradation
1. 3-hydroxyacyl-CoA dehydratase (3-hydroxyisobutyryl-CoA) (mitochondria), EC 4.2.1.17
   H2O + 2-Methylprop-2-enoyl-CoA → (S)-3-Hydroxyisobutyryl-CoA  (cytosol)

Fatty Acid Metabolism
1. Fatty acid oxidation (octadecanoate)
   ATP + 9 CoA + 8 FAD + 8 H2O + 8 NAD+ + Octadecanoate (n-C18:0) → 9 Acetyl-CoA + AMP + 8 FADH2 + 8 H+ + 8 NADH + Diphosphate  (cytosol)
2. Fatty acid synthase  n C140, EC 2.3.1.85
   Dodecanoate (n-C12:0) + 3 H+ + Malonyl-CoA + 2 NADPH → CO2 + CoA + H2O + 2 NADP+ + Tetradecanoate (n-C14:0)  (cytosol)
   Genes: WP_091036787.1

Membrane bioenergetics
1. FMN reductase  NADPH dependent
   FMN + H+ + NADPH → NADP+ + Flavin mononucleotide reduced  (cytosol)

One carbon pool by folate
1. Glycine cleavage complex, EC 2.1.2.10
   5,6,7,8-Tetrahydrofolate + S Aminomethyldihydrolipoylprotein → 5,10-Methylenetetrahydrofolate + Ammonium + Dihydrolipolprotein  (cytosol)
   Genes: WP_091034166.1

Glucan Metabolism
1. Glucan hydrolysis by beta-1,4- and beta-1,3 glucosidase
   3 H2O + Beta-1,3/1,4-glucan (Barley, n=4, Glc beta1->3,4 Glc) → 4 D-Glucose  (cytosol)
   Genes: WP_091032118.1 or WP_091033299.1
2. Glucan hydrolysis by beta-1,4- and beta-1,3 glucosidase
   5 H2O + Beta-1,3/1,4-glucan (Barley, n=6, Glc beta1->3,4 Glc) → 6 D-Glucose  (cytosol)
   Genes: WP_091032118.1 or WP_091033299.1

Glyoxylate Metabolism
1. Glycerate kinase, EC 2.7.1.31
   ATP + (R)-Glycerate → 3-Phospho-D-glycerate + ADP + H+  (cytosol)
   Genes: WP_091030194.1
2. Glycolate dehydrogenase (NAD), EC 1.1.1.79
   Glyoxylate + H+ + NADH → Glycolate + NAD+  (cytosol)
   Genes: WP_091031982.1

Glycogen Metabolism
1. Glycogen hydrolysis by samylases
   1124 H2O + Glycogen (n=1500 repeat units) (glc alpha 1,4/6 glc) → 750 D-Glucose + 375 Maltose  (extracellular space)
   Genes: WP_091037590.1

Purine metabolism
1. Gnnuc, EC 3.2.2.8
   Guanosine + H2O → Guanine + D-Ribose  (cytosol)
   Genes: WP_091032507.1
2. Nucleoside diphosphate kinase  ATPIDP, EC 2.7.4.6
   ATP + IDP → ADP + ITP  (cytosol)
   Genes: WP_029261664.1

Glutathione metabolism
1. Glutathione peridoxase, EC 1.11.1.9
   2 Reduced glutathione + Hydrogen peroxide → Oxidized glutathione + 2 H2O  (cytosol)
   Genes: WP_091036909.1

Channel-type facilitator
1. Potassium transport out via proton antiport
   Potassium [cytosol] + H+ [extracellular space] → H+ [cytosol] + Potassium [extracellular space]
   Genes: WP_091028281.1 or WP_091028284.1 or WP_091028287.1 or WP_091028298.1

Laminarine Metabolism
1. Laminaribiase
   H2O + Laminaribiose → 2 D-Glucose  (cytosol)
   Genes: WP_091032118.1 or WP_091033299.1

Inositol phosphate metabolism
1. Myo Inositol 1 phosphate synthase, EC 5.5.1.4
   D-Glucose 6-phosphate → 1D-myo-Inositol 1-phosphate  (cytosol)

1 2 Propanediol Catabolism
1. Methylmalonate-semialdehyde dehydrogenase (propanol), EC 1.2.1.87
   CoA + NAD+ + Propanal ⇌ H+ + NADH + Propanoyl-CoA  (cytosol)
   Genes: WP_091031448.1

Inositol Metabolism
1. Methylmalonate-semialdehyde dehydrogenase (malonic semialdehyde), EC 1.2.1.27
   CoA + Malonate semialdehyde + NAD+ → Acetyl-CoA + CO2 + NADH  (cytosol)
   Genes: WP_091031448.1 or WP_091031527.1

Sugar Metabolism
1. MOTS
   Maltoheptaose → Maltooligosyltrehalose  (cytosol)
   Genes: WP_091027917.1
2. MOTH
   H2O + Maltooligosyltrehalose → Maltopentaose + Trehalose  (cytosol)
   Genes: WP_091028367.1

Energy Metabolism
1. NAD:FAD oxidoreductase
   FADH2 + 2 NAD+ + Ferredoxin (reduced form 4:2) ⇌ FAD + 2 NADH + Ferredoxin (oxidized form 4:2)  (cytosol)
   Genes: WP_091031426.1 and WP_091031429.1

Nicotinate and nicotinamide metabolism
1. NAPRTase, EC 2.4.2.11
   H+ + Nicotinate + 5-Phospho-alpha-D-ribose 1-diphosphate → Nicotinate D-ribonucleotide + Diphosphate  (cytosol)
   Genes: WP_091030295.1

Other
1. Ammomnium proton dissociation
   H+ + Ammonia ⇌ Ammonium  (cytosol)
   Genes: none (spontaneous)

Biomass and maintenance functions
1. Nucleoside-triphosphatase (ATP), EC 3.6.4.9
   ATP + H2O → ADP + H+ + Phosphate  (cytosol)
   Genes: WP_091031926.1 or WP_091034520.1 or WP_091035756.1
2. ATP maintenance requirement, EC 3.6.1.15, 3.6.1.3, 3.6.1.5
   ATP + H2O → ADP + H+ + Phosphate  (cytosol)
   Genes: none (spontaneous)

Photorespiration/Glyoxylate Degredation
1. Oxalate decarboxylase, EC 4.1.1.2
   H+ + Oxalate → CO2 + Formate  (cytosol)

Gluconeogenesis
1. Pyruvate dehydrogenase (lipoamide), EC 1.2.4.1
   H+ + Pyruvate + Lipoamide → CO2 + S-Acetyldihydrolipoamide  (cytosol)
   Genes: WP_091037369.1 or (WP_091034585.1 and WP_091036251.1)
2. Pyruvate dehydrogenase (dihydrolipoamide) reversible, EC 2.3.1.12
   CoA + S-Acetyldihydrolipoamide ⇌ Acetyl-CoA + Dihydrolipoamide  (cytosol)
   Genes: WP_091034591.1 or WP_091036256.1

Phenylalanine metabolism
1. Phenylacetyl-CoA oxygenase/reductase
   H2 + O2 + Phenylacetyl-CoA → 1,2-Dihydroxy-1,2-dihydrophenylacetyl-CoA  (cytosol)
   Genes: WP_091034626.1 and WP_091034628.1 and WP_091034631.1 and WP_091034633.1 and WP_091035850.1

NAD Metabolism
1. Purine nucleoside phosphorylase, EC 2.4.2.1
   Phosphate + N Ribosylnicotinamide C11H15N2O5 ⇌ H+ + Nicotinamide + Alpha-D-Ribose 1-phosphate  (cytosol)
   Genes: WP_091032800.1

Respiration
1. Polyphosphate kinase
   ATP + Diphosphate → ADP + Inorganic triphosphate  (cytosol)
   Genes: WP_091029225.1 or WP_091029461.1
2. Polyphosphate kinase
   ATP + Phosphate → ADP + Diphosphate  (cytosol)
   Genes: WP_091029461.1

CoA Biosynthesis
1. 4'-Phosphopantothenate:L-cysteine ligase, EC 6.3.2.5
   D-4'-Phosphopantothenate + ATP + L-Cysteine → N-((R)-4-Phosphopantothenoyl)-L-cysteine + AMP + H+ + Diphosphate  (cytosol)
   Genes: WP_091032296.1

Vitamin B6 metabolism
1. Pyridoxine oxidase, EC 1.4.3.5
   O2 + Pyridoxine → Hydrogen peroxide + Pyridoxal  (cytosol)
   Genes: WP_091036838.1

Pyridoxine Metabolism
1. Pyridoxal oxidase, EC 1.4.3.5
   2 Hydrogen peroxide + Pyridoxamine → 2 H2O + Ammonium + 0.5 O2 + Pyridoxal  (cytosol)
   Genes: WP_091036838.1

Pentose and glucuronate interconversions
1. Ribitol transport in via proton symporter
   H+ [extracellular space] + Ribitol [extracellular space] → H+ [cytosol] + Ribitol [cytosol]
   Genes: WP_091028198.1
2. Ribitol dehydrogenase, EC 1.1.1.56
   NAD+ + Ribitol ⇌ H+ + NADH + D-Ribulose  (cytosol)
   Genes: WP_091030555.1

Secondary transporters
1. D sorbitol transport in via proton symport
   H+ [extracellular space] + D-Sorbitol [extracellular space] → H+ [cytosol] + D-Sorbitol [cytosol]

Cofactor Metabolism
1. SHCHCS
   Isochorismate + Succinic semialdehyde → 2-Succinyl-6-hydroxy-2,4-cyclohexadiene-1-carboxylate + Pyruvate  (cytosol)
   Genes: WP_091029709.1
2. SHCHF2
   Fe2+ + Sirohydrochlorin 2 → 2 H+ + Siroheme  (cytosol)
   Genes: WP_091036491.1

Oxidoreduction of electron transfer metabolites
1. Succinyl-coA reductase (NADPH), EC 1.2.1.76
   H+ + NADPH + Succinyl-CoA ⇌ CoA + NADP+ + Succinic semialdehyde  (cytosol)
   Genes: WP_091027477.1

FUM transport
1. Succinate:fumarate antiporter
   Succinate [cytosol] + Fumarate [extracellular space] ⇌ Fumarate [cytosol] + Succinate [extracellular space]
   Genes: WP_091027589.1

Lipopolysaccharide biosynthesis
1. DTDP-4-dehydrorhamnose reductase, EC 1.1.1.133
   DTDP-L-rhamnose + NADP+ ⇌ DTDP-4-dehydro-6-deoxy-L-mannose + H+ + NADPH  (cytosol)
   Genes: WP_091035815.1

Cofactor and Prosthetic Group Metabolism
1. Hydrogen peroxide reductase (thioredoxin), EC 1.11.1.16
   Hydrogen peroxide + Reduced thioredoxin → 2 H2O + Oxidized thioredoxin  (cytosol)
   Genes: WP_091036909.1 or (trxA and WP_091033893.1) or (WP_091030059.1 and WP_091033893.1) or (WP_091033893.1 and WP_091036144.1)

Thiamine metabolism
1. Thiaminase, EC 3.5.99.2
   H2O + Thiamin → 4-Amino-5-hydroxymethyl-2-methylpyrimidine + 4-Methyl-5-(2-hydroxyethyl)-thiazole + H+  (cytosol)

Tryptophan metabolism
1. Tryptophan transaminase, EC 2.6.1.27
   2-Oxoglutarate + L-Tryptophan ⇌ L-Glutamate + Indolepyruvate  (cytosol)
   Genes: WP_091031746.1 or WP_091033450.1 or WP_091036798.1

Aminosugar metabolism
1. UDP-N-acetyl-D-glucosamine 2-epimerase (Hydrolysis), EC 5.1.3.7
   H2O + UDP-N-acetyl-D-glucosamine → N-Acetyl-D-mannosamine + H+ + UDP  (cytosol)
   Genes: WP_091027583.1 or WP_091033999.1 or WP_091035131.1

Nucleotides and nucleic acids
1. Uricase, EC 1.7.3.3
   2 H2O + O2 + Urate → Allantoin + CO2 + Hydrogen peroxide  (cytosol)